Fructose and mannose metabolism - Cylindrospermopsis raciborskii
KEGG pathway crk00051
Organism: Cylindrospermopsis raciborskii (Prokaryotes > Bacteria > Cyanobacteriota > Cylindrospermopsis)
Derived from the reference map by orthology, which does not show that the pathway is active here.
Class: Metabolism > Carbohydrate metabolism

[GDP-Man biosynthesis, Fru-6P => GDP-Man (module M01000, complete in this genome)]
(1) D-Fructose 6-phosphate <=> D-Mannose 6-phosphate. D-Mannose 6-phosphate <=> D-Fructose 6-phosphate (R00772, EC 5.3.1.8). Catalysed by mannose-6-phosphate isomerase: L3I90_16425.
(2) D-Mannose 6-phosphate <=> D-Mannose 1-phosphate (R01818, EC 5.4.2.8). Catalysed by mannose-1-phosphate guanylyltransferase / phosphomannomutase: L3I90_13385.
(3) D-Mannose 1-phosphate => GDP-mannose. GTP + D-Mannose 1-phosphate <=> Diphosphate + GDP-mannose (R00885, EC 2.7.7.13). Catalysed by mannose-1-phosphate guanylyltransferase: L3I90_03515; mannose-1-phosphate guanylyltransferase: L3I90_11140; mannose-1-phosphate guanylyltransferase / phosphomannomutase: L3I90_13385.

[GDP-L-Fuc biosynthesis, GDP-Man => GDP-L-Fuc (module M01016, complete in this genome)]
(1) GDP-mannose => GDP-4-dehydro-6-deoxy-D-mannose. GDP-mannose <=> GDP-4-dehydro-6-deoxy-D-mannose + H2O (R00888, EC 4.2.1.47). Catalysed by GDPmannose 4,6-dehydratase: gmd (L3I90_08980).
(2) GDP-4-dehydro-6-deoxy-D-mannose => GDP-L-fucose. GDP-L-fucose + NADP+ <=> GDP-4-dehydro-6-deoxy-D-mannose + NADPH + H+ (R05692, EC 1.1.1.271). Catalysed by GDP-L-fucose synthase: L3I90_08985.

[Further reactions]
  D-Fructose => D-Fructose 6-phosphate. ATP + D-Fructose <=> ADP + D-Fructose 6-phosphate (R00760, EC 2.7.1.4). Catalysed by fructokinase: L3I90_02835.
  D-Fructose 6-phosphate => D-Fructose 1,6-bisphosphate. ATP + D-Fructose 6-phosphate <=> ADP + D-Fructose 1,6-bisphosphate (R00756, EC 2.7.1.11). Catalysed by ATP-dependent phosphofructokinase / diphosphate-dependent phosphofructokinase: L3I90_15330.
  D-Fructose 1,6-bisphosphate => D-Fructose 6-phosphate. D-Fructose 1,6-bisphosphate + H2O <=> D-Fructose 6-phosphate + Orthophosphate (R00762, EC 3.1.3.11). Catalysed by fructose-1,6-bisphosphatase I: fbp (L3I90_15360); fructose-1,6-bisphosphatase II / sedoheptulose-1,7-bisphosphatase: glpX (L3I90_16590).
  D-Fructose 6-phosphate <=> D-Fructose 1,6-bisphosphate. Diphosphate + D-Fructose 6-phosphate <=> Orthophosphate + D-Fructose 1,6-bisphosphate (R00764, EC 2.7.1.90). Catalysed by ATP-dependent phosphofructokinase / diphosphate-dependent phosphofructokinase: L3I90_15330.
  D-Fructose 1,6-bisphosphate <=> D-Glyceraldehyde 3-phosphate. D-Fructose 1,6-bisphosphate <=> Glycerone phosphate + D-Glyceraldehyde 3-phosphate (R01068, EC 4.1.2.13). Catalysed by fructose-bisphosphate aldolase, class II: fba (L3I90_11745).
  D-Glyceraldehyde 3-phosphate <=> Glycerone phosphate (R01015, EC 5.3.1.1). Catalysed by triosephosphate isomerase (TIM): tpiA (L3I90_07330).
  D-Fructose 1-phosphate <=> Glycerone phosphate + D-Glyceraldehyde (R02568, EC 4.1.2.13). Catalysed by fructose-bisphosphate aldolase, class II: fba.
  D-Sorbitol <=> D-Fructose. D-Sorbitol + NAD+ <=> D-Fructose + NADH + H+ (R00875, EC 1.1.1.14). Catalysed by L-iditol 2-dehydrogenase: L3I90_00540, L3I90_13610.

[Modules complete in this genome]
  GDP-L-Fuc biosynthesis, GDP-Man => GDP-L-Fuc (M01016)
  GDP-Man biosynthesis, Fru-6P => GDP-Man (M01000)
